1,2-propanediol degradation in Paenibacillus xerothermodurans

Class: Polyol metabolism. Proteins placed by automatic annotation (unreviewed entries).

Member: phosphate propanoyltransferase (EC 2.3.1.222). Genes: CBW46_000910 (A0A2W1NS41)
  propanoyl-CoA + phosphate = propanoyl phosphate + CoA [RHEA:28046]
